Pathway: Two-component system - Pseudoalteromonas maricaloris DSM 15914
KEGG pathway pmaz02020
Organism: Pseudoalteromonas maricaloris DSM 15914 (Prokaryotes > Bacteria > other Gammaproteobacteria > Pseudoalteromonas)
Derived from the reference map by orthology, which does not show that the pathway is active here.
Class: Environmental Information Processing > Signal transduction

Interactions and regulation (reference wiring, genes placed by orthology):
  Key: -> activation, -| inhibition, => induced expression, =| repressed expression, --- binding, -+- dissociation, ..> indirect effect, -/- lost interaction, ... state change.
  Orthophosphate is linked to phoR (relation type not given)
  phoR -> phoB; R5H13_18480 [phoB1] (phosphorylation)
  phoB => R5H13_02425 [ALP]/R5H13_21115 [ALP]
  R5H13_18480 [phoB1] => R5H13_02425 [ALP]/R5H13_21115 [ALP]; R5H13_19935 [phoD]/R5H13_20975 [phoD]/R5H13_23360 [phoD]
  Magnesium cation is linked to R5H13_10710 [phoQ] (relation type not given)
  R5H13_10710 [phoQ] -> R5H13_10705 [phoP] (phosphorylation)
  Polymyxin B is linked to R5H13_10710 [phoQ] (relation type not given)
  Potassium cation is linked to envZ (relation type not given)
  envZ -> ompR (phosphorylation)
  ompR => R5H13_11935 [ompF]
  R5H13_20745 [rstB]/R5H13_22280 [rstB]/R5H13_22305 [rstB] -> R5H13_20750 [rstA]/R5H13_22310 [rstA] (phosphorylation)
  R5H13_14630 [cpxA] -> R5H13_14625 [cpxR] (phosphorylation)
  R5H13_04545 [baeS]/R5H13_18475 [baeS] -> R5H13_04540 [baeR]/R5H13_21485 [baeR] (phosphorylation)
  Ubiquinone/Menaquinone/2-Demethylmenaquinone -| arcB/R5H13_13070 [arcB]
  arcB/R5H13_13070 [arcB] -> arcA (phosphorylation)
  R5H13_02330 [desK] -> R5H13_02335 [desR] (phosphorylation)
  glnD -> glnB
  glnB -> glnL
  glnL -> ntrC (phosphorylation)
  ntrC => glnA
  Nitrogen is linked to glnL (relation type not given)
  Succinate/(S)-Malate/L-Aspartate is linked to R5H13_20185 [dctB] (relation type not given)
  R5H13_20185 [dctB] -> R5H13_20190 [dctD] (phosphorylation)
  R5H13_17245 [rpoN] => R5H13_04195 [pilA]
  R5H13_24065 [glrK] -> the complex of R5H13_24055 [glrR] + R5H13_17245 [rpoN] (phosphorylation)
  the complex of R5H13_09645 [cheA]/R5H13_06595 [cheA]/R5H13_17700 [cheA] + R5H13_15525 [aer] group (R5H13_15525 [aer], R5H13_19545 [aer], R5H13_20735 [aer], R5H13_00135 [mcp], R5H13_00495 [mcp], R5H13_00990 [mcp], R5H13_01175 [mcp], R5H13_01715 [mcp], R5H13_02315 [mcp], R5H13_05250 [mcp], R5H13_09640 [mcp], R5H13_09660 [mcp], R5H13_09750 [mcp], R5H13_07180 [mcp], R5H13_13020 [mcp], R5H13_11400 [mcp], R5H13_13265 [mcp], R5H13_14225 [mcp], R5H13_14420 [mcp], R5H13_15005 [mcp], R5H13_16235 [mcp], R5H13_17690 [mcp], R5H13_18320 [mcp], R5H13_18425 [mcp], R5H13_21335 [mcp], R5H13_22355 [mcp], R5H13_23330 [mcp], R5H13_24050 [mcp], R5H13_24580 [mcp], R5H13_18090 [mcp]) + R5H13_09665 [cheW] group (R5H13_09665 [cheW], R5H13_06610 [cheW], R5H13_06615 [cheW], R5H13_17695 [cheW]) -> cheY group (cheY, R5H13_09565 [cheY], R5H13_09655 [cheY], R5H13_12785 [cheY], R5H13_17705 [cheY]); R5H13_09625 [cheB]/R5H13_06600 [cheB]/R5H13_17675 [cheB]; R5H13_00885 [cheV]/R5H13_06300 [cheV] (phosphorylation)
  R5H13_09625 [cheB]/R5H13_06600 [cheB]/R5H13_17675 [cheB] -| R5H13_15525 [aer] group (demethylation)
  R5H13_06305 [cheR]/R5H13_09635 [cheR]/R5H13_17685 [cheR] -> R5H13_15525 [aer] group (methylation)
  R5H13_12745 [algZ] -> R5H13_12740 [algR] (phosphorylation)
  R5H13_06470 [flrA] => R5H13_06480 [flrB]
  R5H13_06480 [flrB] -> R5H13_06485 [flrC] (phosphorylation)
  R5H13_17245 [rpoN] => R5H13_06480 [flrB]
  R5H13_19650 [regB] -> R5H13_19655 [regA] (phosphorylation)
  R5H13_19655 [regA] => R5H13_16015 [CYC]; petA; R5H13_17140 [CYTB]; R5H13_17135 [CYC1]; ccoN; ccoO; R5H13_10920 [ccoQ]; ccoP; R5H13_20700 [cydA]; R5H13_20695 [cydB]
  R5H13_12525 [hsbR] -| R5H13_12530 [hsbA] (phosphorylation)
  R5H13_12530 [hsbA] -| flgM
  flgM -| R5H13_06580 [fliA]

Genes:
  phoR (R5H13_15760): phosphate regulon sensor histidine kinase PhoR [K07636; EC 2.7.13.3]
  phoB (R5H13_15765): phosphate regulon transcriptional regulator PhoB [K07657]
  R5H13_18480: response regulator transcription factor [K07658]
  R5H13_02425: alkaline phosphatase [K01077; EC 3.1.3.1]
  R5H13_21115: alkaline phosphatase [K01077; EC 3.1.3.1]
  R5H13_19935: alkaline phosphatase D family protein [K01113; EC 3.1.3.1]
  R5H13_20975: alkaline phosphatase D family protein [K01113; EC 3.1.3.1]
  R5H13_23360: alkaline phosphatase D family protein [K01113; EC 3.1.3.1]
  R5H13_15755: phosphate ABC transporter substrate-binding protein [K02040]
  R5H13_10710: ATP-binding protein [K07637; EC 2.7.13.3]
  R5H13_10705: response regulator transcription factor [K07660]
  envZ (R5H13_17610): two-component system sensor histidine kinase EnvZ [K07638; EC 2.7.13.3]
  ompR (R5H13_17615): two-component system response regulator OmpR [K07659]
  R5H13_11935: porin [K09476]
  R5H13_14630: ATP-binding protein [K07640; EC 2.7.13.3]
  R5H13_14625: response regulator [K07662]
  R5H13_20745: ATP-binding protein [K07639; EC 2.7.13.3]
  R5H13_22280: ATP-binding protein [K07639; EC 2.7.13.3]
  R5H13_22305: ATP-binding protein [K07639; EC 2.7.13.3]
  R5H13_20750: response regulator transcription factor [K07661]
  R5H13_22310: response regulator transcription factor [K07661]
  R5H13_04545: ATP-binding protein [K07642; EC 2.7.13.3]
  R5H13_18475: HAMP domain-containing sensor histidine kinase [K07642; EC 2.7.13.3]
  R5H13_04540: response regulator [K07664]
  R5H13_21485: response regulator [K07664]
  R5H13_04725: efflux RND transporter periplasmic adaptor subunit [K07798]
  R5H13_19825: efflux RND transporter periplasmic adaptor subunit [K07798]
  R5H13_04730: efflux RND transporter permease subunit [K07787]
  R5H13_19830: CusA/CzcA family heavy metal efflux RND transporter [K07787]
  R5H13_06365: flagellin [K02406]
  R5H13_06370: flagellin [K02406]
  R5H13_06375: flagellin [K02406]
  R5H13_06465: flagellin [K02406]
  R5H13_06580: RNA polymerase sigma factor FliA [K02405]
  pomA (R5H13_14095): flagellar motor protein PomA [K02556]
  R5H13_20040: response regulator transcription factor [K07667]
  R5H13_13070: response regulator [K07648; EC 2.7.13.3]
  arcB (R5H13_15515): aerobic respiration two-component sensor histidine kinase ArcB [K07648; EC 2.7.13.3]
  arcA (R5H13_15510): two-component system response regulator ArcA [K07773]
  R5H13_18270: tripartite tricarboxylate transporter permease [K07793]
  R5H13_18275: tripartite tricarboxylate transporter TctB family protein [K07794]
  R5H13_18280: tripartite tricarboxylate transporter substrate-binding protein [K07795]
  R5H13_17725: COX15/CtaA family protein [K02259; EC 1.17.99.9]
  dnaA (R5H13_00005): chromosomal replication initiator protein DnaA [K02313]
  R5H13_22285: response regulator [K18073]
  R5H13_18935: lantibiotic dehydratase [K20483; EC 3.13.2.4]
  R5H13_18940: lanthionine synthetase C family protein [K20484; EC 3.13.2.4]
  R5H13_09425: NAD-dependent malic enzyme [K00027; EC 1.1.1.38]
  R5H13_12745: histidine kinase [K08082; EC 2.7.13.3]
  R5H13_12740: LytTR family DNA-binding domain-containing protein [K08083]
  R5H13_09975: ATP-binding cassette domain-containing protein [K09697; EC 7.2.2.4]
  R5H13_10980: ATP-binding cassette domain-containing protein [K09697; EC 7.2.2.4]
  R5H13_09970: ABC transporter permease [K09696]
  R5H13_10975: ABC transporter permease [K09696]
  R5H13_17060: histidine kinase [K07675; EC 2.7.13.3]
  R5H13_17050: response regulator transcription factor [K20264]
  uvrY (R5H13_07500): UvrY/SirA/GacA family response regulator transcription factor [K07689]
  csrA (R5H13_13675): carbon storage regulator CsrA [K03563]
  R5H13_11320: serine hydrolase domain-containing protein [K01467; EC 3.5.2.6]
  R5H13_02330: sensor histidine kinase [K07778; EC 2.7.13.3]
  R5H13_02335: response regulator transcription factor [K07693]
  glnD (R5H13_12145): [protein-PII] uridylyltransferase [K00990; EC 2.7.7.59]
  glnB (R5H13_12700): nitrogen regulatory protein P-II [K04751]
  glnL (R5H13_00845): nitrogen regulation protein NR(II) [K07708; EC 2.7.13.3]
  ntrC (R5H13_00840): nitrogen regulation protein NR(I) [K07712]
  glnA (R5H13_00855): glutamate--ammonia ligase [K01915; EC 6.3.1.2]
  R5H13_17390: TIGR00366 family protein [K02106]
  R5H13_10460: acetyl-CoA C-acyltransferase [K00626; EC 2.3.1.9]
  R5H13_20185: cache domain-containing protein [K10125; EC 2.7.13.3]
  R5H13_20190: sigma-54 dependent transcriptional regulator [K10126]
  R5H13_17245: RNA polymerase factor sigma-54 [K03092]
  R5H13_04195: prepilin-type N-terminal cleavage/methylation domain-containing protein [K02650]
  R5H13_24065: ATP-binding protein [K07711; EC 2.7.13.3]
  R5H13_24055: sigma-54 dependent transcriptional regulator [K07715]
  R5H13_06305: protein-glutamate O-methyltransferase CheR [K00575; EC 2.1.1.80]
  R5H13_09635: CheR family methyltransferase [K00575; EC 2.1.1.80]
  R5H13_17685: protein-glutamate O-methyltransferase CheR [K00575; EC 2.1.1.80]
  R5H13_00135: methyl-accepting chemotaxis protein [K03406]
  R5H13_00495: methyl-accepting chemotaxis protein [K03406]
  R5H13_00990: methyl-accepting chemotaxis protein [K03406]
  R5H13_01175: methyl-accepting chemotaxis protein [K03406]
  R5H13_01715: methyl-accepting chemotaxis protein [K03406]
  R5H13_02315: methyl-accepting chemotaxis protein [K03406]
  R5H13_05250: methyl-accepting chemotaxis protein [K03406]
  R5H13_09640: methyl-accepting chemotaxis protein [K03406]
  R5H13_09660: methyl-accepting chemotaxis protein [K03406]
  R5H13_09750: methyl-accepting chemotaxis protein [K03406]
  R5H13_07180: methyl-accepting chemotaxis protein [K03406]
  R5H13_13020: methyl-accepting chemotaxis protein [K03406]
  R5H13_11400: methyl-accepting chemotaxis protein [K03406]
  R5H13_13265: methyl-accepting chemotaxis protein [K03406]
  R5H13_14225: methyl-accepting chemotaxis protein [K03406]
  R5H13_14420: methyl-accepting chemotaxis protein [K03406]
  R5H13_15005: methyl-accepting chemotaxis protein [K03406]
  R5H13_16235: methyl-accepting chemotaxis protein [K03406]
  R5H13_17690: methyl-accepting chemotaxis protein [K03406]
  R5H13_18320: methyl-accepting chemotaxis protein [K03406]
  R5H13_18425: methyl-accepting chemotaxis protein [K03406]
  R5H13_21335: methyl-accepting chemotaxis protein [K03406]
  R5H13_22355: PAS domain S-box protein [K03406]
  R5H13_23330: methyl-accepting chemotaxis protein [K03406]
  R5H13_24050: methyl-accepting chemotaxis protein [K03406]
  R5H13_24580: PAS domain-containing methyl-accepting chemotaxis protein [K03406]
  R5H13_18090: methyl-accepting chemotaxis protein [K03406]
  R5H13_15525: PAS domain-containing methyl-accepting chemotaxis protein [K03776]
  R5H13_19545: PAS domain-containing methyl-accepting chemotaxis protein [K03776]
  R5H13_20735: PAS domain-containing methyl-accepting chemotaxis protein [K03776]
  R5H13_09665: chemotaxis protein CheW [K03408]
  R5H13_06610: chemotaxis protein CheW [K03408]
  R5H13_06615: chemotaxis protein CheW [K03408]
  R5H13_17695: chemotaxis protein CheW [K03408]
  R5H13_09645: chemotaxis protein CheA [K03407; EC 2.7.13.3]
  R5H13_06595: chemotaxis protein CheA [K03407; EC 2.7.13.3]
  R5H13_17700: chemotaxis protein CheA [K03407; EC 2.7.13.3]
  R5H13_09565: response regulator [K03413]
  R5H13_09655: response regulator [K03413]
  cheY (R5H13_06585): chemotaxis response regulator CheY [K03413]
  R5H13_12785: response regulator [K03413]
  R5H13_17705: response regulator [K03413]
  R5H13_09625: chemotaxis response regulator protein-glutamate methylesterase [K03412; EC 3.1.1.61, 3.5.1.44]
  R5H13_06600: chemotaxis response regulator protein-glutamate methylesterase [K03412; EC 3.1.1.61, 3.5.1.44]
  R5H13_17675: chemotaxis response regulator protein-glutamate methylesterase [K03412; EC 3.1.1.61, 3.5.1.44]
  R5H13_00885: chemotaxis protein CheV [K03415]
  R5H13_06300: chemotaxis protein CheV [K03415]
  R5H13_14605: ATP-binding protein [K11354; EC 2.7.13.3]
  R5H13_06470: sigma-54 dependent transcriptional regulator [K10941]
  R5H13_06480: ATP-binding protein [K10942; EC 2.7.13.3]
  R5H13_06485: sigma-54 dependent transcriptional regulator [K10943]
  glsB (R5H13_15440): glutaminase B [K01425; EC 3.5.1.2]
  R5H13_19650: ATP-binding protein [K15011; EC 2.7.13.3]
  R5H13_19655: response regulator [K15012]
  petA (R5H13_17145): ubiquinol-cytochrome c reductase iron-sulfur subunit [K00411; EC 7.1.1.8]
  R5H13_17140: cytochrome b N-terminal domain-containing protein [K00412]
  R5H13_17135: cytochrome c1 [K00413]
  R5H13_16015: c-type cytochrome [K08738]
  ccoN (R5H13_10910): cytochrome-c oxidase, cbb3-type subunit I [K00404; EC 7.1.1.9]
  ccoO (R5H13_10915): cytochrome-c oxidase, cbb3-type subunit II [K00405]
  R5H13_10920: cbb3-type cytochrome c oxidase subunit 3 [K00407]
  ccoP (R5H13_10925): cytochrome-c oxidase, cbb3-type subunit III [K00406]
  R5H13_20700: cytochrome ubiquinol oxidase subunit I [K00425; EC 7.1.1.7]
  R5H13_20695: cytochrome d ubiquinol oxidase subunit II [K00426; EC 7.1.1.7]
  tolC (R5H13_03585): outer membrane channel protein TolC [K12340]
  R5H13_02560: SLBB domain-containing protein [K01991]
  R5H13_02745: polysaccharide export protein [K01991]
  R5H13_02750: low molecular weight protein-tyrosine-phosphatase [K25307; EC 3.1.3.48]
  R5H13_19465: low molecular weight protein-tyrosine-phosphatase [K25307; EC 3.1.3.48]
  R5H13_02755: polysaccharide biosynthesis tyrosine autokinase [K16692; EC 2.7.10.3]
  R5H13_05845: FecR domain-containing protein [K07165]
  R5H13_22600: FecR domain-containing protein [K07165]
  R5H13_01280: response regulator [K20974; EC 2.7.13.3]
  R5H13_07260: ATP-binding protein [K20974; EC 2.7.13.3]
  R5H13_10125: ATP-binding protein [K20974; EC 2.7.13.3]
  R5H13_19350: response regulator [K20974; EC 2.7.13.3]
  R5H13_12525: fused response regulator/phosphatase [K20977]
  R5H13_12530: STAS domain-containing protein [K20978]
  flgM (R5H13_06290): flagellar biosynthesis anti-sigma factor FlgM [K02398]
